Pathway: RNA degradation - Actinomyces naeslundii
KEGG pathway ane03018
Organism: Actinomyces naeslundii (Prokaryotes > Bacteria > Actinomycetota > Actinomyces)
The steps and any description are KEGG's general ones. This genome's genes are matched to them by orthology.
Class: Genetic Information Processing > Folding, sorting and degradation

The correct processing, quality control and turnover of cellular RNA molecules are critical to many aspects in the expression of genetic information. In eukaryotes, two major pathways of mRNA decay exist and both pathways are initiated by poly(A) shortening of the mRNA. In the 5' to 3' pathway, this is followed by decapping which then permits the 5' to 3' exonucleolytic degradation of transcripts. In the 3' to 5' pathway, the exosome, a large multisubunit complex, plays a key role. The exosome exists in archaeal cells, too. In bacteria, endoribonuclease E, a key enzyme involved in RNA decay and processing, organizes a protein complex called degradosome. RNase E or R interacts with the phosphate-dependent exoribonuclease polynucleotide phosphorylase, DEAD-box helicases, and additional factors in the RNA-degrading complex.

## Genes
  ATCC27039_06460: ribonuclease E [K08300; EC 3.1.26.12]
  eno (ATCC27039_26910): enolase [K01689; EC 4.2.1.11]
  pnp (ATCC27039_12570): polyribonucleotide nucleotidyltransferase [K00962; EC 2.7.7.8]
  ATCC27039_10220: hypothetical protein [K05592; EC 5.6.2.7]
  ATCC27039_12060: ATP-dependent DNA helicase RecQ [K03654; EC 5.6.2.4]
  rho (ATCC27039_15190): transcription termination factor Rho [K03628]
  rnj (ATCC27039_05710): ribonuclease J [K12574; EC 3.1.-.-]
  ATCC27039_15000: 6-phosphofructokinase [K00850; EC 2.7.1.11]
  dnaK (ATCC27039_25230): chaperone protein DnaK [K04043]
  groL2 (ATCC27039_25810): 60 kDa chaperonin 2 [K04077; EC 5.6.1.7]
  ATCC27039_00050: hypothetical protein [K00937; EC 2.7.4.1]
  ppk2 (ATCC27039_14330): polyphosphate kinase [K22468; EC 2.7.4.34]
  ATCC27039_23720: CCA tRNA nucleotidyltransferase [K00974; EC 2.7.7.72, 3.1.3.-, 3.1.4.-]
